Pathway: Mineral absorption - Crocuta crocuta (spotted hyena)
KEGG pathway ccru04978
Organism: Crocuta crocuta (spotted hyena) (Eukaryotes > Animals > Mammals > Carnivora)
Derived from the reference map by orthology, which does not show that the pathway is active here.
Only part of this genome's gene assignments is listed here.
Class: Organismal Systems > Digestive system

[Interactions and regulation (reference wiring, genes placed by orthology)]
  Calcitriol binds VDR.
  VDR induces expression of ATP2B2 group (ATP2B2, ATP2B3, ATP2B4, ATP2B1) and SLC8A2/SLC8A1/SLC8A3.
  SLC40A1 binds HEPHL1/HEPH.

[Genes]
  HMOX1 (144229930): heme oxygenase 1 [K00510; EC 1.14.14.18]
  FTH1 (144218762): ferritin heavy chain [K00522; EC 1.16.3.1]
  144226897: ferritin heavy chain [K00522; EC 1.16.3.1]
  FTHL17 (144232269): ferritin heavy chain [K00522; EC 1.16.3.1]
  FXYD2 (144242466): sodium/potassium-transporting ATPase subunit gamma (FXYD domain-containing ion transport regulator 2) [K01538]
  ATP1B2 (144217274): sodium/potassium-transporting ATPase subunit beta [K01540]
  ATP1B4 (144225104): sodium/potassium-transporting ATPase subunit beta [K01540]
  ATP1B3 (144225499): sodium/potassium-transporting ATPase subunit beta [K01540]
  ATP1B1 (144229694): sodium/potassium-transporting ATPase subunit beta [K01540]
  TRPM7 (144231842): transient receptor potential cation channel subfamily M member 7 [K04982; EC 2.7.11.1]
  SLC6A19 (144219420): solute carrier family 6 (neurotransmitter transporter) member 19 [K05334]
  SLC8A2 (144217613): solute carrier family 8 (sodium/calcium exchanger) [K05849]
  SLC8A1 (144231694): solute carrier family 8 (sodium/calcium exchanger) [K05849]
  SLC8A3 (144234066): solute carrier family 8 (sodium/calcium exchanger) [K05849]
  ATP2B2 (144221106): P-type Ca2+ transporter type 2B [K05850; EC 7.2.2.10]
  ATP2B3 (144236027): P-type Ca2+ transporter type 2B [K05850; EC 7.2.2.10]
  ATP2B4 (144238332): P-type Ca2+ transporter type 2B [K05850; EC 7.2.2.10]
  ATP2B1 (144238458): P-type Ca2+ transporter type 2B [K05850; EC 7.2.2.10]
  CYBRD1 (144220833): plasma membrane ascorbate-dependent reductase [K08370; EC 7.2.1.3]
  VDR (144222958): vitamin D3 receptor [K08539]
  SLC9A3 (144219465): solute carrier family 9 (sodium/hydrogen exchanger), member 3 [K12040]
  FTL (144217710): ferritin light chain [K13625]
  144219315: solute carrier family 5 (sodium/glucose cotransporter), member 1 [K14158]
  SLC5A1 (144229466): solute carrier family 5 (sodium/glucose cotransporter), member 1 [K14158]
  SLC46A1 (144219763): MFS transporter, PCFT/HCP family, solute carrier family 46 (folate transporter), member 1 [K14613]
  SLC40A1 (144244870): solute carrier family 40 (iron-regulated transporter), member 1 [K14685]
  SLC31A1 (144236255): solute carrier family 31 (copper transporter), member 1 [K14686]
  SLC26A9 (144238264): solute carrier family 26 (sulfate anion transporter), member 9 [K14706]
  SLC39A4 (144226642): solute carrier family 39 (zinc transporter), member 4 [K14710]
  HEPHL1 (144245185): hephaestin [K14735; EC 1.16.3.1]
  HEPH (144245329): hephaestin [K14735; EC 1.16.3.1]
